EMBL GEMs Oligotropha carboxidovorans OM5: Purine and Pyrimidine Biosynthesis
Organism: Oligotropha carboxidovorans OM5
22 reactions and 21 genes.
The model file names no subsystems; reactions are grouped by the subsystem or pathway that their identifiers have in BiGG, VMH, KEGG or MetaCyc, so a group may be only a fragment of its pathway.

- L-Aspartate + GTP + IMP => N6-(1,2-Dicarboxyethyl)-AMP + GDP + 2 H+ + Phosphate in the cytosol. Adenylosuccinate synthase (EC 6.3.4.4), encoded by WP_013912890.1.
- N6-(1,2-Dicarboxyethyl)-AMP <=> AMP + Fumarate in the cytosol. Adenylsuccinate lyase (EC 4.3.2.2), encoded by WP_012562623.1.
- (S)-2-[5-Amino-1-(5-phospho-D-ribosyl)imidazole-4-carboxamido]succinate <=> 5-Amino-1-(5-Phospho-D-ribosyl)imidazole-4-carboxamide + Fumarate in the cytosol. Adenylosuccinate lyase (EC 4.3.2.2), encoded by WP_012562623.1.
- 10-Formyltetrahydrofolate + 5-Amino-1-(5-Phospho-D-ribosyl)imidazole-4-carboxamide <=> 5-Formamido-1-(5-phospho-D-ribosyl)imidazole-4-carboxamide + 5,6,7,8-Tetrahydrofolate in the cytosol. Phosphoribosylaminoimidazolecarboxamide formyltransferase (EC 2.1.2.3), encoded by WP_012561515.1.
- H2O + IMP <=> 5-Formamido-1-(5-phospho-D-ribosyl)imidazole-4-carboxamide in the cytosol. IMP cyclohydrolase (EC 3.5.4.10), encoded by WP_012561515.1.
- 10-Formyltetrahydrofolate + N1-(5-Phospho-D-ribosyl)glycinamide <=> N2-Formyl-N1-(5-phospho-D-ribosyl)glycinamide + H+ + 5,6,7,8-Tetrahydrofolate in the cytosol. Phosphoribosylglycinamide formyltransferase (EC 2.1.2.2), encoded by WP_012563483.1.
- ATP + N2-Formyl-N1-(5-phospho-D-ribosyl)glycinamide + L-Glutamine + H2O => ADP + 2-(Formamido)-N1-(5-phospho-D-ribosyl)acetamidine + L-Glutamate + H+ + Phosphate in the cytosol. Phosphoribosylformylglycinamidine synthase (EC 6.3.5.3), encoded by WP_012562612.1 or WP_013913248.1.
- ATP + 2-(Formamido)-N1-(5-phospho-D-ribosyl)acetamidine => ADP + 5-amino-1-(5-phospho-D-ribosyl)imidazole + 2 H+ + Phosphate in the cytosol. Phosphoribosylaminoimidazole synthase (EC 6.3.3.1), encoded by WP_012563482.1.
- 5-amino-1-(5-phospho-D-ribosyl)imidazole + ATP + Bicarbonate => 5-phosphoribosyl-5-carboxyaminoimidazole + ADP + H+ + Phosphate in the cytosol. Phosphoribosylaminoimidazole carboxylase (EC 6.3.4.18), no gene assigned.
- 5-amino-1-(5-phospho-D-ribosyl)imidazole-4-carboxylate <=> 5-phosphoribosyl-5-carboxyaminoimidazole in the cytosol. Phosphoribosylaminoimidazole carboxylase (mutase rxn) (EC 5.4.99.18), encoded by WP_012562269.1.
- L-Aspartate + Carbamoyl phosphate => N-Carbamoyl-L-aspartate + H+ + Phosphate in the cytosol. Aspartate carbamoyltransferase (EC 2.1.3.2), encoded by WP_012562942.1.
- (S)-Dihydroorotate + H2O <=> N-Carbamoyl-L-aspartate + H+ in the cytosol. Dihydroorotase (EC 3.5.2.3), encoded by WP_012562941.1 or WP_012564065.1.
- ATP + L-Glutamine + H2O + UTP => ADP + CTP + L-Glutamate + 2 H+ + Phosphate in the cytosol. CTP synthase (glutamine) (EC 6.3.4.2), encoded by WP_012563439.1.
- (S)-Dihydroorotate + Ubiquinone-8 => Orotate + Ubiquinol-8 in the cytosol. Dihydoorotic acid dehydrogenase (quinone8), no gene assigned.
- Orotidine 5'-phosphate + Diphosphate <=> Orotate + 5-Phospho-alpha-D-ribose 1-diphosphate in the cytosol. Orotate phosphoribosyltransferase (EC 2.4.2.10), encoded by WP_012564694.1.
- L-Glutamine + H2O + 5-Phospho-alpha-D-ribose 1-diphosphate => L-Glutamate + Diphosphate + 5-Phospho-beta-D-ribosylamine in the cytosol. Glutamine phosphoribosyldiphosphate amidotransferase (EC 2.4.2.14), encoded by WP_012563521.1.
- ATP + Glycine + 5-Phospho-beta-D-ribosylamine <=> ADP + N1-(5-Phospho-D-ribosyl)glycinamide + H+ + Phosphate in the cytosol. Phosphoribosylglycinamide synthase (EC 6.3.4.13), encoded by WP_012563482.1 or WP_012564376.1.
- H2O + IMP + NAD+ => H+ + NADH + Xanthosine 5'-phosphate in the cytosol. IMP dehydrogenase (EC 1.1.1.205), encoded by WP_012562769.1 or WP_012563609.1.
- ATP + Ammonium + Xanthosine 5'-phosphate => AMP + GMP + 2 H+ + Diphosphate in the cytosol. GMP synthase (EC 6.3.5.2), encoded by WP_012563606.1 or WP_012564022.1.
- ATP + L-Glutamine + H2O + Xanthosine 5'-phosphate => AMP + L-Glutamate + GMP + 2 H+ + Diphosphate in the cytosol. GMP synthase (EC 6.3.5.2), encoded by WP_012563606.1 or WP_012564022.1.
- H+ + Orotidine 5'-phosphate => CO2 + UMP in the cytosol. Orotidine-5'-phosphate decarboxylase (EC 4.1.1.23), encoded by WP_012561598.1.
- 5-amino-1-(5-phospho-D-ribosyl)imidazole-4-carboxylate + L-Aspartate + ATP => (S)-2-[5-Amino-1-(5-phospho-D-ribosyl)imidazole-4-carboxamido]succinate + ADP + H+ + Phosphate in the cytosol. Phosphoribosylaminoimidazolesuccinocarboxamide synthase (EC 6.3.2.6), encoded by WP_012562610.1.

Genes: WP_012562623.1, WP_013912890.1, WP_012561515.1, WP_012562269.1, WP_012562942.1, WP_012563439.1, WP_012562941.1, WP_012564065.1, WP_012563483.1, WP_012563521.1, WP_012563606.1, WP_012564022.1, WP_012562769.1, WP_012563609.1, WP_012561598.1, WP_012564694.1, WP_012563482.1, WP_012564376.1, WP_012562610.1, WP_012562612.1, WP_013913248.1